Organism: Reyranella soli. Proteins placed by automatic annotation (unreviewed entries).

Member: glycine hydroxymethyltransferase (EC 2.1.2.1); D-alanine 2-hydroxymethyltransferase (EC 2.1.2.7). Genes: glyA (RSO01_44660, A0A512NEC5)
  (6R)-5,10-methylene-5,6,7,8-tetrahydrofolate + glycine + H2O = (6S)-5,6,7,8-tetrahydrofolate + L-serine [RHEA:15481]
  (6R)-5,10-methylene-5,6,7,8-tetrahydrofolate + D-alanine + H2O = 2-methylserine + (6S)-5,6,7,8-tetrahydrofolate [RHEA:10064]
Member: methylenetetrahydrofolate reductase (NADH) (EC 1.5.1.54); methylenetetrahydrofolate reductase [NAD(P)H] (EC 1.5.1.20). Genes: RSO01_84900 (A0A512NQU3)
  (6S)-5-methyl-5,6,7,8-tetrahydrofolate + NAD(+) = (6R)-5,10-methylene-5,6,7,8-tetrahydrofolate + NADH + H(+) [RHEA:19821]
Member: formate--tetrahydrofolate ligase (EC 6.3.4.3). Genes: fhs (RSO01_39270, A0A512NCT6)
  (6S)-5,6,7,8-tetrahydrofolate + formate + ATP = (6R)-10-formyltetrahydrofolate + ADP + phosphate [RHEA:20221]
Member: methenyltetrahydrofolate cyclohydrolase (EC 3.5.4.9); methylenetetrahydrofolate dehydrogenase (NADP(+)) (EC 1.5.1.5). Genes: folD (RSO01_66470, A0A512NKK4)
  (6R)-5,10-methenyltetrahydrofolate + H2O = (6R)-10-formyltetrahydrofolate + H(+) [RHEA:23700]
  (6R)-5,10-methylene-5,6,7,8-tetrahydrofolate + NADP(+) = (6R)-5,10-methenyltetrahydrofolate + NADPH [RHEA:22812]

Pathway: tetrahydrofolate interconversion (one-carbon metabolism) in Reyranella soli.
